Pathway: Pyrimidine metabolism - Coprothermobacter proteolyticus
KEGG pathway cpo00240
Organism: Coprothermobacter proteolyticus (Prokaryotes > Bacteria > Coprothermobacterota > Coprothermobacter)
Projected from a reference pathway through KEGG orthologs, so not all of it need apply to this organism.
Class: Metabolism > Nucleotide metabolism

[Pyrimidine ribonucleotide biosynthesis, UMP => UDP/UTP,CDP/CTP (module M00052, complete in this genome)]
1. UMP <=> UDP. ATP + UMP <=> ADP + UDP (R00158, EC 2.7.4.22). Catalysed by uridylate kinase: COPRO5265_0740.
2. UDP <=> UTP. ATP + UDP <=> ADP + UTP (R00156, EC 2.7.4.6). Catalysed by nucleoside-diphosphate kinase: COPRO5265_0436.
3. UTP => CTP. ATP + UTP + Ammonia <=> ADP + Orthophosphate + CTP (R00571, EC 6.3.4.2). Catalysed by CTP synthase: COPRO5265_0650. Alternatively: ATP + UTP + L-Glutamine + H2O <=> ADP + Orthophosphate + CTP + L-Glutamate (R00573, EC 6.3.4.2). Catalysed by CTP synthase: COPRO5265_0650.
4. CTP <=> CDP. ATP + CDP <=> ADP + CTP (R00570, EC 2.7.4.6). Catalysed by nucleoside-diphosphate kinase: COPRO5265_0436.

[Pyrimidine deoxyribonucleotide biosynthesis, UDP => dTTP (module M00938, partly present)]
1. UDP => dUDP. dUDP + Thioredoxin disulfide + H2O <=> Thioredoxin + UDP (R02018, EC 1.17.4.1). Catalysed by ribonucleoside-diphosphate reductase alpha chain: COPRO5265_0509.
2. dUDP <=> dUTP. ATP + dUDP <=> ADP + dUTP (R02331, EC 2.7.4.6). Catalysed by nucleoside-diphosphate kinase: COPRO5265_0436.
3. dUTP => dUMP. dUTP + H2O <=> dUMP + Diphosphate (R02100, EC 3.6.1.23). Catalysed by dUTP diphosphatase: COPRO5265_1232.
4. dUMP => dTMP. 5,10-Methylenetetrahydrofolate + dUMP + NADPH + H+ <=> Tetrahydrofolate + dTMP + NADP+ (R06613, EC 2.1.1.148). Catalysed by thymidylate synthase (FAD): COPRO5265_0833.
5. dTMP => dTDP. ATP + dTMP <=> ADP + dTDP (R02094, EC 2.7.4.9). Catalysed by dTMP kinase: COPRO5265_0461.
6. dTDP <=> dTTP. ATP + dTDP <=> ADP + dTTP (R02093, EC 2.7.4.6). Catalysed by nucleoside-diphosphate kinase: COPRO5265_0436.

[De novo pyrimidine biosynthesis, glutamine (+ PRPP) => UMP (module M00051, partly present)]
1. L-Glutamine => Carbamoyl phosphate. Reaction R00575. No gene is listed for this step.
2. Carbamoyl phosphate => N-Carbamoyl-L-aspartate. Carbamoyl phosphate + L-Aspartate <=> Orthophosphate + N-Carbamoyl-L-aspartate (R01397, EC 2.1.3.2). Catalysed by aspartate carbamoyltransferase catalytic subunit: COPRO5265_1313.
3. N-Carbamoyl-L-aspartate <=> (S)-Dihydroorotate. (S)-Dihydroorotate + H2O <=> N-Carbamoyl-L-aspartate (R01993, EC 3.5.2.3). Catalysed by dihydroorotase: COPRO5265_1314.
4. (S)-Dihydroorotate <=> Orotate. (S)-Dihydroorotate + NAD+ <=> Orotate + H+ + NADH (R01869, EC 1.3.1.14). Catalysed by dihydroorotate dehydrogenase electron transfer subunit: COPRO5265_1315; dihydroorotate dehydrogenase (NAD+) catalytic subunit: COPRO5265_1316.
5. Orotate + 5-Phospho-alpha-D-ribose 1-diphosphate <=> Orotidine 5'-phosphate. Orotidine 5'-phosphate + Diphosphate <=> Orotate + 5-Phospho-alpha-D-ribose 1-diphosphate (R01870, EC 2.4.2.10). Catalysed by orotate phosphoribosyltransferase: COPRO5265_1319.
6. Orotidine 5'-phosphate => UMP. Orotidine 5'-phosphate <=> UMP + CO2 (R00965, EC 4.1.1.23). Catalysed by orotidine-5'-phosphate decarboxylase: COPRO5265_1317.

[Deoxyribonucleotide biosynthesis, ADP/GDP/CDP/UDP => dATP/dGTP/dCTP/dUTP (module M00053, partly present)]
1. ADP => dADP. dADP + Thioredoxin disulfide + H2O <=> Thioredoxin + ADP (R02017, EC 1.17.4.1). Catalysed by ribonucleoside-diphosphate reductase alpha chain: COPRO5265_0509.
2. dADP => dATP. ATP + dADP <=> ADP + dATP (R01137, EC 2.7.4.6). Catalysed by nucleoside-diphosphate kinase: COPRO5265_0436.
3. New starting compound: GDP => dGDP. dGDP + Thioredoxin disulfide + H2O <=> GDP + Thioredoxin (R02019, EC 1.17.4.1). Catalysed by ribonucleoside-diphosphate reductase alpha chain: COPRO5265_0509.
4. dGDP => dGTP. ATP + dGDP <=> ADP + dGTP (R01857, EC 2.7.4.6). Catalysed by nucleoside-diphosphate kinase: COPRO5265_0436.
5. New starting compound: CDP => dCDP. dCDP + Thioredoxin disulfide + H2O <=> Thioredoxin + CDP (R02024, EC 1.17.4.1). Catalysed by ribonucleoside-diphosphate reductase alpha chain: COPRO5265_0509.
6. dCDP <=> dCTP. ATP + dCDP <=> ADP + dCTP (R02326, EC 2.7.4.6). Catalysed by nucleoside-diphosphate kinase: COPRO5265_0436.
7. New starting compound: UDP => dUDP. Reaction R02018 (COPRO5265_0509), as in step 1 of module M00938.
8. dUDP <=> dUTP. Reaction R02331 (COPRO5265_0436), as in step 2 of module M00938.

[Further reactions]
  Uracil => UMP. UMP + Diphosphate <=> Uracil + 5-Phospho-alpha-D-ribose 1-diphosphate (R00966, EC 2.4.2.9). Catalysed by uracil phosphoribosyltransferase: COPRO5265_0716; pyrimidine operon attenuation protein / uracil phosphoribosyltransferase: COPRO5265_1312.
  UMP => Uridine. UMP + H2O <=> Uridine + Orthophosphate (R00963, EC 3.1.3.5). Catalysed by 5'/3'-nucleotidase: COPRO5265_0564; 2',3'-cyclic-nucleotide 2'-phosphodiesterase / 3'-nucleotidase / 5'-nucleotidase: COPRO5265_0800.
  Uridine => UMP. ATP + Uridine <=> ADP + UMP (R00964, EC 2.7.1.48). Catalysed by uridine kinase: COPRO5265_0511, COPRO5265_0375.
  Uracil <=> Pseudouridine 5'-phosphate. Uracil + D-Ribose 5-phosphate <=> Pseudouridine 5'-phosphate + H2O (R01055, EC 4.2.1.70). Catalysed by pseudouridylate synthase: COPRO5265_1592.
  Uridine => UMP. UTP + Uridine <=> UDP + UMP (R00967). Catalysed by uridine kinase: COPRO5265_0511, COPRO5265_0375.
  Uridine => UMP. GTP + Uridine <=> GDP + UMP (R00968, EC 2.7.1.48). Catalysed by uridine kinase: COPRO5265_0511, COPRO5265_0375.
  Uridine => UMP. ITP + Uridine <=> IDP + UMP (R00970). Catalysed by uridine kinase: COPRO5265_0511, COPRO5265_0375.
  Uridine <=> Uracil. Uridine + Orthophosphate <=> Uracil + alpha-D-Ribose 1-phosphate (R01876, EC 2.4.2.2, 2.4.2.3). Catalysed by pyrimidine-nucleoside phosphorylase: deoA (COPRO5265_0792); uridine phosphorylase: COPRO5265_1476.
  Uridine => UMP. dGTP + Uridine <=> dGDP + UMP (R01880). Catalysed by uridine kinase: COPRO5265_0511, COPRO5265_0375.
  Uridine => UMP. dTTP + Uridine <=> dTDP + UMP (R02097). Catalysed by uridine kinase: COPRO5265_0511, COPRO5265_0375.
  Uridine => UMP. dCTP + Uridine <=> dCDP + UMP (R02327). Catalysed by uridine kinase: COPRO5265_0511, COPRO5265_0375.
  Uridine => UMP. dUTP + Uridine <=> dUDP + UMP (R02332). Catalysed by uridine kinase: COPRO5265_0511, COPRO5265_0375.
  dUMP => dUDP. ATP + dUMP <=> ADP + dUDP (R02098, EC 2.7.4.9). Catalysed by dTMP kinase: COPRO5265_0461.
  dUMP => Deoxyuridine. dUMP + H2O <=> Deoxyuridine + Orthophosphate (R02102, EC 3.1.3.5). Catalysed by 5'/3'-nucleotidase: COPRO5265_0564; 2',3'-cyclic-nucleotide 2'-phosphodiesterase / 3'-nucleotidase / 5'-nucleotidase: COPRO5265_0800.
  Deoxyuridine => dUMP. ATP + Deoxyuridine <=> ADP + dUMP (R02099, EC 2.7.1.21). Catalysed by thymidine kinase: COPRO5265_0834.
  Deoxyuridine <=> Uracil. Deoxyuridine + Orthophosphate <=> Uracil + 2-Deoxy-D-ribose 1-phosphate (R02484, EC 2.4.2.2, 2.4.2.3). Catalysed by pyrimidine-nucleoside phosphorylase: deoA; uridine phosphorylase: COPRO5265_1476.
  dTMP => Thymidine. dTMP + H2O <=> Thymidine + Orthophosphate (R01569, EC 3.1.3.5). Catalysed by 5'/3'-nucleotidase: COPRO5265_0564; 2',3'-cyclic-nucleotide 2'-phosphodiesterase / 3'-nucleotidase / 5'-nucleotidase: COPRO5265_0800.
  Thymidine => dTMP. ATP + Thymidine <=> ADP + dTMP (R01567, EC 2.7.1.21). Catalysed by thymidine kinase: COPRO5265_0834.
  Thymidine <=> Thymine + 2-Deoxy-D-ribose 1-phosphate. Thymidine + Orthophosphate <=> Thymine + 2-Deoxy-D-ribose 1-phosphate (R01570, EC 2.4.2.2). Catalysed by pyrimidine-nucleoside phosphorylase: deoA.
  UTP => dUTP. UTP + Formate <=> dUTP + CO2 + H2O (R11635, EC 1.1.98.6). Catalysed by ribonucleoside-triphosphate reductase (formate): COPRO5265_0007.
  Cytosine <=> Cytidine. Cytidine + Orthophosphate <=> Cytosine + alpha-D-Ribose 1-phosphate (R02296, EC 2.4.2.2). Catalysed by pyrimidine-nucleoside phosphorylase: deoA.
  Cytidine => CMP. ATP + Cytidine <=> ADP + CMP (R00513, EC 2.7.1.48). Catalysed by uridine kinase: COPRO5265_0511, COPRO5265_0375.
  CMP => Cytidine. CMP + H2O <=> Cytidine + Orthophosphate (R00511, EC 3.1.3.5). Catalysed by 5'/3'-nucleotidase: COPRO5265_0564; 2',3'-cyclic-nucleotide 2'-phosphodiesterase / 3'-nucleotidase / 5'-nucleotidase: COPRO5265_0800.
  Cytidine => CMP. UTP + Cytidine <=> UDP + CMP (R00516). Catalysed by uridine kinase: COPRO5265_0511, COPRO5265_0375.
  CMP <=> CDP. ATP + CMP <=> ADP + CDP (R00512, EC 2.7.4.25). Catalysed by CMP/dCMP kinase: COPRO5265_0795, COPRO5265_0796.
  dCMP => Deoxycytidine. dCMP + H2O <=> Deoxycytidine + Orthophosphate (R01664, EC 3.1.3.5). Catalysed by 5'/3'-nucleotidase: COPRO5265_0564; 2',3'-cyclic-nucleotide 2'-phosphodiesterase / 3'-nucleotidase / 5'-nucleotidase: COPRO5265_0800.
  dCMP <=> dCDP. ATP + dCMP <=> ADP + dCDP (R01665, EC 2.7.4.25). Catalysed by CMP/dCMP kinase: COPRO5265_0795, COPRO5265_0796.
  2'-Deoxy-5-hydroxymethylcytidine-5'-diphosphate => 2'-Deoxy-5-hydroxymethylcytidine-5'-triphosphate. 2'-Deoxy-5-hydroxymethylcytidine-5'-diphosphate + ATP <=> 2'-Deoxy-5-hydroxymethylcytidine-5'-triphosphate + ADP (R00139, EC 2.7.4.6). Catalysed by nucleoside-diphosphate kinase: COPRO5265_0436.
  Deoxycytidine => Deoxyuridine. Deoxycytidine + H2O <=> Deoxyuridine + Ammonia (R02485, EC 3.5.4.5). Catalysed by cytidine deaminase: COPRO5265_0488.
  dCTP => dUTP. dCTP + H2O <=> dUTP + Ammonia (R02325, EC 3.5.4.13). Catalysed by dCTP deaminase: COPRO5265_0757.
  Cytidine => CMP. GTP + Cytidine <=> GDP + CMP (R00517, EC 2.7.1.48). Catalysed by uridine kinase: COPRO5265_0511, COPRO5265_0375.
  Cytidine => CMP. dATP + Cytidine <=> dADP + CMP (R01548). Catalysed by uridine kinase: COPRO5265_0511, COPRO5265_0375.
  Cytidine => Uridine. Cytidine + H2O <=> Uridine + Ammonia (R01878, EC 3.5.4.5). Catalysed by cytidine deaminase: COPRO5265_0488.
  Cytidine => CMP. dGTP + Cytidine <=> dGDP + CMP (R02091). Catalysed by uridine kinase: COPRO5265_0511, COPRO5265_0375.
  Cytidine => CMP. dCTP + Cytidine <=> dCDP + CMP (R02371). Catalysed by uridine kinase: COPRO5265_0511, COPRO5265_0375.
  Cytidine => CMP. dUTP + Cytidine <=> dUDP + CMP (R02372). Catalysed by uridine kinase: COPRO5265_0511, COPRO5265_0375.
  CTP => dCTP. CTP + Formate <=> dCTP + CO2 + H2O (R11636, EC 1.1.98.6). Catalysed by ribonucleoside-triphosphate reductase (formate): COPRO5265_0007.
  2',3'-Cyclic UMP => 3'-UMP. 2',3'-Cyclic UMP + H2O <=> 3'-UMP (R03538, EC 3.1.4.16). Catalysed by 2',3'-cyclic-nucleotide 2'-phosphodiesterase / 3'-nucleotidase: COPRO5265_0588; 2',3'-cyclic-nucleotide 2'-phosphodiesterase / 3'-nucleotidase / 5'-nucleotidase: COPRO5265_0800; 2',3'-cyclic-nucleotide 2'-phosphodiesterase: COPRO5265_0824.
  3'-UMP => Uridine. 3'-UMP + H2O <=> Uridine + Orthophosphate (R01877, EC 3.1.3.6). Catalysed by 2',3'-cyclic-nucleotide 2'-phosphodiesterase / 3'-nucleotidase: COPRO5265_0588; 5'/3'-nucleotidase: COPRO5265_0564; 2',3'-cyclic-nucleotide 2'-phosphodiesterase / 3'-nucleotidase / 5'-nucleotidase: COPRO5265_0800.
  2',3'-Cyclic CMP => 3'-CMP. 2',3'-Cyclic CMP + H2O <=> 3'-CMP (R03929, EC 3.1.4.16). Catalysed by 2',3'-cyclic-nucleotide 2'-phosphodiesterase / 3'-nucleotidase: COPRO5265_0588; 2',3'-cyclic-nucleotide 2'-phosphodiesterase / 3'-nucleotidase / 5'-nucleotidase: COPRO5265_0800; 2',3'-cyclic-nucleotide 2'-phosphodiesterase: COPRO5265_0824.
  3'-CMP => Cytidine. 3'-CMP + H2O <=> Cytidine + Orthophosphate (R02370, EC 3.1.3.6). Catalysed by 2',3'-cyclic-nucleotide 2'-phosphodiesterase / 3'-nucleotidase: COPRO5265_0588; 5'/3'-nucleotidase: COPRO5265_0564; 2',3'-cyclic-nucleotide 2'-phosphodiesterase / 3'-nucleotidase / 5'-nucleotidase: COPRO5265_0800.

[Modules complete in this genome]
  Pyrimidine ribonucleotide biosynthesis, UMP => UDP/UTP,CDP/CTP (M00052)
